L-cysteine biosynthesis in Mola mola

Class: Amino-acid biosynthesis. Proteins placed by automatic annotation (unreviewed entries).

Sub-pathway: L-cysteine from L-homocysteine and L-serine
Step 1 of 2: cystathionine beta-synthase (EC 4.2.1.22). Genes: ENSMMOG00000019927.1 (A0A3Q3X5N1), ENSMMOG00000010303.1 (A0A3Q4B6R9)
  L-homocysteine + L-serine = L,L-cystathionine + H2O [RHEA:10112]
Step 2 of 2: cystathionine gamma-lyase (EC 4.4.1.1); homocysteine desulfhydrase (EC 4.4.1.2). Genes: ENSMMOG00000008874.1 (A0A3Q3WAR3)
  L,L-cystathionine + H2O = 2-oxobutanoate + L-cysteine + NH4(+) [RHEA:14005]
  L-homoserine = 2-oxobutanoate + NH4(+) [RHEA:24923]
  L-homocysteine + H2O = 2-oxobutanoate + hydrogen sulfide + NH4(+) + H(+) [RHEA:14501]
  L-cysteine + H2O = hydrogen sulfide + pyruvate + NH4(+) + H(+) [RHEA:24931]
  L-selenocystathionine + H2O = L-selenocysteine + 2-oxobutanoate + NH4(+) [RHEA:31151]
